Pathway: Glycosaminoglycan biosynthesis - chondroitin sulfate / dermatan sulfate - Strongylocentrotus purpuratus (purple sea urchin)
KEGG pathway spu00532
Organism: Strongylocentrotus purpuratus (purple sea urchin) (Eukaryotes > Animals > other Deuterostomes > Echinoderms)
Projected from a reference pathway through KEGG orthologs, so not all of it need apply to this organism.
Class: Metabolism > Glycan biosynthesis and metabolism

Glycosaminoglycans (GAGs) are linear polysaccharide chains consisting of repeating disaccharide units and form proteglycans by covalently attaching to their core proteins. Chondroitin sulfate (CS) is a glycosaminoglycan with the disaccharide unit of beta-D-galactosamine (GalNAc) and beta-D-glucuronic acid (GlcA), and often modified with ester-linked sulfate at certain positions. Dermatan sulfate (DS) is a modified form of CS, in which a portion of D-glucuronate residues is epimerized to L-iduronates (IdoA). CS and DS are linked to serine residues in core proteins via a linkage tetrasaccharide formed by the transfer of xylose and three more residues. The assembly process of CS is initiated by transferring GalNAc residue to the linkage tetrasaccharide. The polymerization is catalyzed by bifunctional enzymes (chondroitin synthases) possessing both beta 1,3 glucuronosyltransferase and beta 1,4 N-acetylgalactosaminyltransferase activities. Chondroitin polymerization also requires the action of the chondroitin polymerizing factor. There are various O-sulfation patterns in CS and DS, where 4-O sulfation and 6-O sulfation of GalNAc and 2-O-sulfation of the uronic acids (GlcA / IdoA) are mainly found.

Glycosaminoglycan biosynthesis, linkage tetrasaccharide (module M00057, complete in this genome)
1) [Protein]-L-serine => (Xyl)1 (Ser)1. UDP-D-xylose + [Protein]-L-serine <=> UDP + G00154 (R05925, EC 2.4.2.26). Catalysed by protein xylosyltransferase: 585774.
2) (Xyl)1 (Ser)1 => (Gal)1 (Xyl)1 (Ser)1. UDP-D-galactose + G00154 <=> UDP + G00155 (R05926, EC 2.4.1.133). Catalysed by xylosylprotein 4-beta-galactosyltransferase: 105443131.
3) (Gal)1 (Xyl)1 (Ser)1 => (Gal)2 (Xyl)1 (Ser)1. UDP-D-galactose + G00155 <=> UDP + G00156 (R05927, EC 2.4.1.134). Catalysed by galactosylxylosylprotein 3-beta-galactosyltransferase: 115921698, 115924557, 585022, 753784.
4) (Gal)2 (Xyl)1 (Ser)1 => (Gal)2 (GlcA)1 (Xyl)1 (Ser)1. UDP-D-glucuronate + G00156 <=> UDP + G00157 (R05928, EC 2.4.1.135). Catalysed by galactosylgalactosylxylosylprotein 3-beta-glucuronosyltransferase 3: 579023.

Glycosaminoglycan biosynthesis, chondroitin sulfate backbone (module M00058, complete in this genome)
1) (Gal)2 (GlcA)1 (Xyl)1 (Ser)1 => (Gal)2 (GalNAc)1 (GlcA)1 (Xyl)1 (Ser)1. UDP-N-acetyl-D-galactosamine + G00157 <=> UDP + G00158 (R05929, EC 2.4.1.174). Catalysed by chondroitin sulfate N-acetylgalactosaminyltransferase 1/2: 579124.
2) (Gal)2 (GalNAc)1 (GlcA)1 (Xyl)1 (Ser)1 => (Gal)2 (GalNAc)1 (GlcA)2 (Xyl)1 (Ser)1. UDP-D-glucuronate + G00158 <=> UDP + G00159 (R05931, EC 2.4.1.226). Catalysed by chondroitin polymerizing factor 2: 578984; chondroitin sulfate synthase: 115920724, 579341.
3) (Gal)2 (GalNAc)1 (GlcA)2 (Xyl)1 (Ser)1 => (Gal)2 (GalNAc)2 (GlcA)2 (Xyl)1 (Ser)1. UDP-N-acetyl-D-galactosamine + G00159 <=> UDP + G00160 (R05932, EC 2.4.1.175). Catalysed by chondroitin sulfate synthase: 115920724, 579341.

Further reactions
- Chondroitin <=> Dermatan (R04104, EC 5.1.3.19). Catalysed by chondroitin-glucuronate 5-epimerase: dsel (582950).

Other genes on the map
- 100888946: carbohydrate sulfotransferase 11 [K01017; EC 2.8.2.5]
- 100889412: carbohydrate sulfotransferase 11 [K01017; EC 2.8.2.5]
- 100891370: carbohydrate sulfotransferase 11 isoform X2 [K01017; EC 2.8.2.5]
- 100892351: carbohydrate sulfotransferase 14 [K01017; EC 2.8.2.5]
- 115918920: carbohydrate sulfotransferase 11-like isoform X1 [K01017; EC 2.8.2.5]
- 115919007: carbohydrate sulfotransferase 11-like [K01017; EC 2.8.2.5]
- 115919245: carbohydrate sulfotransferase 11-like [K01017; EC 2.8.2.5]
- 115920214: carbohydrate sulfotransferase 10-like [K01017; EC 2.8.2.5]
- 115928845: carbohydrate sulfotransferase 11-like [K01017; EC 2.8.2.5]
- 574736: carbohydrate sulfotransferase 11 [K01017; EC 2.8.2.5]
- 581064: carbohydrate sulfotransferase 11 [K01017; EC 2.8.2.5]
- 586002: carbohydrate sulfotransferase 11 isoform X3 [K01017; EC 2.8.2.5]
- 591353: carbohydrate sulfotransferase 11 [K01017; EC 2.8.2.5]
- 115919040: carbohydrate sulfotransferase 11-like [K07779; EC 2.8.2.5]
- 754244: carbohydrate sulfotransferase 11 [K07779; EC 2.8.2.5]
- 100890641: carbohydrate sulfotransferase 3-like [K01020; EC 2.8.2.17]
- 105440526: carbohydrate sulfotransferase 3-like [K01020; EC 2.8.2.17]
- 105444698: carbohydrate sulfotransferase 1-like [K01020; EC 2.8.2.17]
- 574872: carbohydrate sulfotransferase 3 [K01020; EC 2.8.2.17]
- 591686: carbohydrate sulfotransferase 3 [K01020; EC 2.8.2.17]
- 100888984: uncharacterized protein LOC100888984 [K08106; EC 2.8.2.33]
- 100890246: carbohydrate sulfotransferase 15 [K08106; EC 2.8.2.33]
- 100890467: carbohydrate sulfotransferase 15 isoform X1 [K08106; EC 2.8.2.33]
- 100892392: carbohydrate sulfotransferase 15 isoform X2 [K08106; EC 2.8.2.33]
- 100892597: carbohydrate sulfotransferase 15 [K08106; EC 2.8.2.33]
- 100892845: carbohydrate sulfotransferase 15 [K08106; EC 2.8.2.33]
- 100893068: carbohydrate sulfotransferase 15 isoform X2 [K08106; EC 2.8.2.33]
- 105437523: carbohydrate sulfotransferase 15-like isoform X1 [K08106; EC 2.8.2.33]
- 105443091: carbohydrate sulfotransferase 15-like isoform X1 [K08106; EC 2.8.2.33]
- 105446947: carbohydrate sulfotransferase 15 [K08106; EC 2.8.2.33]
- 579940: carbohydrate sulfotransferase 15 isoform X1 [K08106; EC 2.8.2.33]
- 582046: carbohydrate sulfotransferase 15 isoform X2 [K08106; EC 2.8.2.33]
- 587805: carbohydrate sulfotransferase 15 isoform X1 [K08106; EC 2.8.2.33]
- 590634: carbohydrate sulfotransferase 15 [K08106; EC 2.8.2.33]
- 591575: carbohydrate sulfotransferase 15 [K08106; EC 2.8.2.33]
- 100891657: uronyl 2-sulfotransferase [K03193; EC 2.8.2.-]
- 589722: uronyl 2-sulfotransferase [K03193; EC 2.8.2.-]
- 593546: uronyl 2-sulfotransferase isoform X1 [K03193; EC 2.8.2.-]
- 115918502: carbohydrate sulfotransferase 14-like [K08105; EC 2.8.2.35]
- 594830: carbohydrate sulfotransferase 14 [K08105; EC 2.8.2.35]

Compounds on the reference map, across all species
3'-Phosphoadenylyl sulfate; Adenosine 3',5'-bisphosphate; Chondroitin; Dermatan; [Protein]-L-serine; (Xyl)1 (Ser)1; (Gal)1 (Xyl)1 (Ser)1; (Gal)2 (Xyl)1 (Ser)1; (Gal)2 (GlcA)1 (Xyl)1 (Ser)1; (Gal)2 (GalNAc)1 (GlcA)1 (Xyl)1 (Ser)1; (Gal)2 (GalNAc)1 (GlcA)2 (Xyl)1 (Ser)1; (Gal)2 (GalNAc)2 (GlcA)2 (Xyl)1 (Ser)1

Modules complete in this genome
- Glycosaminoglycan biosynthesis, linkage tetrasaccharide (M00057)
- Glycosaminoglycan biosynthesis, chondroitin sulfate backbone (M00058)

Related pathways
- Glycosaminoglycan degradation
